Biotin biosynthesis in Diaminobutyricimonas LJ205

Genome GCF_009755725.1 (Actinomycetota); 4 of 8 orthologous groups present.

- UbiE, Ubiquinone/menaquinone biosynthesis C-methylase UbiE/MenG (COG2226): GO591_RS01110 (WP_157155120.1, 253 aa), GO591_RS02415 (WP_157155346.1, 226 aa), GO591_RS04660 (WP_157155741.1, 275 aa), GO591_RS08325 (WP_157156393.1, 258 aa), GO591_RS08705 (WP_157156459.1, 241 aa), GO591_RS13280 (WP_157157258.1, 250 aa)
- CypX, Cytochrome P450 (COG2124; EC 1.14.14.46): GO591_RS01585 (WP_157155201.1, 396 aa), GO591_RS02660 (WP_232466249.1, 392 aa), GO591_RS13430 (WP_157157284.1, 426 aa)
- BioA, Adenosylmethionine-8-amino-7-oxononanoate aminotransferase (COG0161; EC 2.6.1.62): GO591_RS03665 (WP_157155573.1, 466 aa)
- BirA2, Biotin-protein ligase (COG0340; EC 6.3.4.15): GO591_RS02185 (WP_157155306.1, 252 aa)
Not found in this genome: BioW (COG1424), BioF (COG0156), BioD (COG0132), BioB (COG0502)
